HOXD10: predicted functional interactions
Reactome functional interaction network. Organism: Homo sapiens.

HOXD10 has a predicted functional interaction (classifier score) with ALX4 (0.89), DLX3 (0.89), EN2 (0.89), EVX1 (0.90), GMNN (0.93), GSC2 (0.90), HOXA10 (0.91), HOXA2 (0.93), HOXA6 (0.89), HOXB4 (0.89), HOXB9 (0.91), HOXC10 (0.89), HOXD4 (0.89), PBX2 (0.90), PBX3 (0.90).